Organism: Metarhizium robertsii ARSEF 23. Proteins placed by automatic annotation (unreviewed entries).

Other members. Genes: MAA_06737 (E9F388), MAA_07974 (E9F6S5)

Pathway: ergot alkaloid biosynthesis (alkaloid biosynthesis) in Metarhizium robertsii ARSEF 23.
